Organism: Rattus norvegicus (translated from human by orthology)
Modification: phosphorylation
Evidence: text mining, prediction, high-throughput screens or automatic expansion of pathway diagrams; not curated as such by hand; the effect may be indirect

Proteins and sites reported downstream:
- Nfkbia: Ser32 [Reactome; PMID 12672800]; Ser36 [Reactome; PMID 12672800]
- Nfkbib: Ser19 [Reactome; PMID 12672800]; Ser23 [Reactome; PMID 12672800]

Upstream protein: A6HJ49